Molybdopterin biosynthesis in Gordonia alkanivorans CGMCC 6845

Class: Cofactor biosynthesis. Proteins placed by automatic annotation (unreviewed entries).

Member: molybdopterin molybdotransferase (EC 2.10.1.1). Genes: V525_14915 (W9D9R5), V525_10955 (W9DBU1)
  adenylyl-molybdopterin + molybdate = Mo-molybdopterin + AMP + H(+) [RHEA:35047]
Member: GTP 3',8-cyclase (EC 4.1.99.22). Genes: moaA (V525_21430, W9DE33)
  GTP + AH2 + S-adenosyl-L-methionine = (8S)-3',8-cyclo-7,8-dihydroguanosine 5'-triphosphate + 5'-deoxyadenosine + L-methionine + A + H(+) [RHEA:49576]
Member: cyclic pyranopterin monophosphate synthase (EC 4.6.1.17). Genes: moaC (V525_21465, W9D680)
  (8S)-3',8-cyclo-7,8-dihydroguanosine 5'-triphosphate = cyclic pyranopterin phosphate + diphosphate [RHEA:49580]
Other members. Genes: V525_21460 (W9D8J0)
